A KEGG organism pathway
Organism: Candidatus Planktophila versatilis (Prokaryotes > Bacteria > Actinomycetota > Planktophila)
Genes are placed on KEGG's reference pathway by orthology. The organism may not use every step.

[Genes]
* A1sIA79_00820: DNA helicase II / ATP-dependent DNA helicase PcrA [K03657; EC 5.6.2.4]
* A1sIA79_00800: DNA helicase II / ATP-dependent DNA helicase PcrA [K03657; EC 5.6.2.4]
* A1sIA79_05210: DNA helicase II / ATP-dependent DNA helicase PcrA [K03657; EC 5.6.2.4]
* A1sIA79_00760: exodeoxyribonuclease VII large subunit [K03601; EC 3.1.11.6]
* A1sIA79_00755: exodeoxyribonuclease VII small subunit [K03602; EC 3.1.11.6]
* A1sIA79_06750: single-strand DNA-binding protein [K03111]
* A1sIA79_02695: DNA polymerase III subunit alpha [K02337; EC 2.7.7.7]
* A1sIA79_00010: DNA polymerase III subunit beta [K02338; EC 2.7.7.7]
* A1sIA79_06305: DNA polymerase III subunit gamma/tau [K02343; EC 2.7.7.7]
* A1sIA79_01830: DNA polymerase III subunit delta [K02340; EC 2.7.7.7]
* A1sIA79_00120: DNA polymerase III subunit delta' [K02341; EC 2.7.7.7]
* A1sIA79_03665: DNA polymerase III subunit epsilon [K02342; EC 2.7.7.7]
* A1sIA79_01790: DNA ligase (NAD+) [K01972; EC 6.5.1.2]

The pathway described above: Mismatch repair - Candidatus Planktophila versatilis
KEGG pathway pvs03430
Class: Genetic Information Processing > Replication and repair
